A KEGG organism pathway
Organism: Candidatus Protofrankia datiscae (Prokaryotes > Bacteria > Actinomycetota > Protofrankia)
Derived from the reference map by orthology, which does not show that the pathway is active here.

[Genes]
- FsymDg_R0031: 16S ribosomal RNA [K01977]
- FsymDg_R0041: 16S ribosomal RNA [K01977]
- FsymDg_R0030: 23S ribosomal RNA [K01980]
- FsymDg_R0040: 23S ribosomal RNA [K01980]
- FsymDg_R0029: 5S ribosomal RNA [K01985]
- FsymDg_R0039: 5S ribosomal RNA [K01985]
- FsymDg_2140: RNA binding S1 domain protein [K02945]
- FsymDg_3662: ribosomal protein S2 [K02967]
- FsymDg_3955: ribosomal protein S3 [K02982]
- FsymDg_3934: ribosomal protein S4 [K02986]
- FsymDg_3944: ribosomal protein S5 [K02988]
- FsymDg_4522: 30S ribosomal protein S6 [K02990]
- FsymDg_3965: ribosomal protein S7 [K02992]
- FsymDg_3947: ribosomal protein S8 [K02994]
- FsymDg_3928: ribosomal protein S9 [K02996]
- FsymDg_3962: 30S ribosomal protein S10 [K02946]
- FsymDg_3935: 30S ribosomal protein S11 [K02948]
- FsymDg_3966: ribosomal protein S12 [K02950]
- FsymDg_3936: 30S ribosomal protein S13 [K02952]
- FsymDg_0311: 30S ribosomal protein S14 [K02954]
- FsymDg_3948: ribosomal protein S14 [K02954]
- FsymDg_3634: ribosomal protein S15 [K02956]
- FsymDg_3676: 30S ribosomal protein S16 [K02959]
- FsymDg_3952: 30S ribosomal protein S17 [K02961]
- FsymDg_4520: 30S ribosomal protein S18 [K02963]
- FsymDg_3957: ribosomal protein S19 [K02965]
- FsymDg_1613: 30S ribosomal protein S20 [K02968]
- FsymDg_3974: ribosomal protein L1 [K02863]
- FsymDg_3958: ribosomal protein L2 [K02886]
- FsymDg_3961: 50S ribosomal protein L3 [K02906]
- FsymDg_3960: ribosomal protein L4/L1e [K02926]
- FsymDg_3949: ribosomal protein L5 [K02931]
- FsymDg_3946: ribosomal protein L6 [K02933]
- FsymDg_4519: 50S ribosomal protein L9 [K02939]
- FsymDg_3973: 50S ribosomal protein L10 [K02864]
- FsymDg_3975: ribosomal protein L11 [K02867]
- FsymDg_3972: 50S ribosomal protein L7/L12 [K02935]
- FsymDg_3929: ribosomal protein L13 [K02871]
- FsymDg_3951: ribosomal protein L14 [K02874]
- FsymDg_3942: ribosomal protein L15 [K02876]
- FsymDg_3954: 50S ribosomal protein L16 [K02878]
- FsymDg_3932: 50S ribosomal protein L17 [K02879]
- FsymDg_3945: ribosomal protein L18 [K02881]
- FsymDg_3672: 50S ribosomal protein L19 [K02884]
- FsymDg_3289: 50S ribosomal protein L20 [K02887]
- FsymDg_1533: 50S ribosomal protein L21 [K02888]
- FsymDg_3956: ribosomal protein L22 [K02890]
- FsymDg_3959: Ribosomal protein L25/L23 [K02892]
- FsymDg_3950: ribosomal protein L24 [K02895]
- FsymDg_0744: 50S ribosomal protein L25 [K02897]
- FsymDg_1534: 50S ribosomal protein L27 [K02899]
- FsymDg_0309: 50S ribosomal protein L28 [K02902]
- FsymDg_3695: 50S ribosomal protein L28 [K02902]
- FsymDg_3953: ribosomal protein L29 [K02904]
- FsymDg_3943: ribosomal protein L30 [K02907]
- FsymDg_3857: 50S ribosomal protein L31 [K02909]
- FsymDg_0312: 50S ribosomal protein L32 [K02911]
- FsymDg_3687: 50S ribosomal protein L32 [K02911]
- FsymDg_0310: 50S ribosomal protein L33 [K02913]
- FsymDg_3981: 50S ribosomal protein L33 [K02913]
- FsymDg_0005: 50S ribosomal protein L34 [K02914]
- FsymDg_3290: 50S ribosomal protein L35 [K02916]
- FsymDg_3937: 50S ribosomal protein L36 [K02919]

Name of this pathway: Ribosome - Candidatus Protofrankia datiscae
KEGG pathway fsy03010
Class: Genetic Information Processing > Translation
